MapMan bin: RNA processing > pre-mRNA splicing > U6-associated LSm accessory ribonucleoprotein complex > component LSm1
Species: Spirodela polyrhiza
Database: MapMan bin assignment (PLAZA 5.0)
Identifier: 16.2.3.1
Parent bin: RNA processing > pre-mRNA splicing > U6-associated LSm accessory ribonucleoprotein complex

Genes assigned to this bin (2):
- Spipo0G0030800
- Spipo0G0064900
